Pentose phosphate pathway - Desulfonema limicola
KEGG pathway dli00030
Organism: Desulfonema limicola (Prokaryotes > Bacteria > Thermodesulfobacteriota > Desulfonema)
The steps and any description are KEGG's general ones. This genome's genes are matched to them by orthology.
Class: Metabolism > Carbohydrate metabolism

Pentose phosphate pathway, non-oxidative phase, fructose-6P => ribose-5P (module M00007, complete in this genome):
(1) D-Fructose 6-phosphate + D-Glyceraldehyde 3-phosphate <=> D-Erythrose 4-phosphate + D-Xylulose 5-phosphate (R01067, EC 2.2.1.1). Catalysed by transketolase: tkt (dnl_63820).
(2) D-Erythrose 4-phosphate + D-Fructose 6-phosphate <=> Sedoheptulose 7-phosphate + D-Glyceraldehyde 3-phosphate. Sedoheptulose 7-phosphate + D-Glyceraldehyde 3-phosphate <=> D-Erythrose 4-phosphate + D-Fructose 6-phosphate (R08575, EC 2.2.1.2). Catalysed by transaldolase: fsaA (dnl_46230).
(3) Sedoheptulose 7-phosphate + D-Glyceraldehyde 3-phosphate <=> D-Ribose 5-phosphate + D-Xylulose 5-phosphate (R01641, EC 2.2.1.1). Catalysed by transketolase: tkt.
(4) D-Xylulose 5-phosphate <=> D-Ribulose 5-phosphate. D-Ribulose 5-phosphate <=> D-Xylulose 5-phosphate (R01529, EC 5.1.3.1). Catalysed by ribulose-phosphate 3-epimerase: rpe (dnl_19350).
(5) D-Ribulose 5-phosphate <=> D-Ribose 5-phosphate. D-Ribose 5-phosphate <=> D-Ribulose 5-phosphate (R01056, EC 5.3.1.6). Catalysed by ribose 5-phosphate isomerase B: rpiB (dnl_17640).

Pentose phosphate pathway (Pentose phosphate cycle) (module M00004, partly present):
(1) beta-D-Glucose 6-phosphate => D-Glucono-1,5-lactone 6-phosphate. Reaction R02736 or R10907. No gene is listed for this step.
(2) D-Glucono-1,5-lactone 6-phosphate => 6-Phospho-D-gluconate. Reaction R02035. No gene is listed for this step.
(3) 6-Phospho-D-gluconate => D-Ribulose 5-phosphate. Reaction R01528 or R10221. No gene is listed for this step.
(4) D-Ribulose 5-phosphate <=> D-Xylulose 5-phosphate. Reaction R01529 (rpe), as in step 4 of module M00007.
(5) From the product of step 3: D-Ribulose 5-phosphate <=> D-Ribose 5-phosphate. Reaction R01056 (rpiB), as in step 5 of module M00007.
(6) D-Ribose 5-phosphate + D-Xylulose 5-phosphate <=> Sedoheptulose 7-phosphate + D-Glyceraldehyde 3-phosphate. Reaction R01641 (tkt), as in step 3 of module M00007.
(7) Sedoheptulose 7-phosphate + D-Glyceraldehyde 3-phosphate <=> D-Erythrose 4-phosphate + D-Fructose 6-phosphate. Reaction R08575 (fsaA), as in step 2 of module M00007.
(8) D-Erythrose 4-phosphate + D-Xylulose 5-phosphate <=> D-Fructose 6-phosphate + D-Glyceraldehyde 3-phosphate. Reaction R01067 (tkt), as in step 1 of module M00007.
(9) D-Fructose 6-phosphate <=> alpha-D-Glucose 6-phosphate. alpha-D-Glucose 6-phosphate <=> D-Fructose 6-phosphate (R13199, EC 5.3.1.9). Catalysed by glucose-6-phosphate isomerase: pgi (dnl_18020).
(10) alpha-D-Glucose 6-phosphate <=> beta-D-Glucose 6-phosphate (R02739, EC 5.3.1.9). Catalysed by glucose-6-phosphate isomerase: pgi.

Formaldehyde assimilation, ribulose monophosphate pathway (module M00345, partly present):
(1) D-Ribulose 5-phosphate + Formaldehyde <=> D-arabino-Hex-3-ulose 6-phosphate. Reaction R05338. No gene is listed for this step.
(2) D-arabino-Hex-3-ulose 6-phosphate <=> D-Fructose 6-phosphate. Reaction R05339. No gene is listed for this step.
(3) D-Fructose 6-phosphate => D-Fructose 1,6-bisphosphate. ATP + D-Fructose 6-phosphate <=> ADP + D-Fructose 1,6-bisphosphate (R00756, EC 2.7.1.11). Catalysed by 6-phosphofructokinase 1: pfkA (dnl_12700).
(4) D-Fructose 1,6-bisphosphate <=> D-Glyceraldehyde 3-phosphate. D-Fructose 1,6-bisphosphate <=> Glycerone phosphate + D-Glyceraldehyde 3-phosphate (R01068, EC 4.1.2.13). Catalysed by fructose-bisphosphate aldolase, class II: dnl_21600.

Further reactions:
  D-Ribose 5-phosphate <=> 5-Phospho-alpha-D-ribose 1-diphosphate. ATP + D-Ribose 5-phosphate <=> AMP + 5-Phospho-alpha-D-ribose 1-diphosphate (R01049, EC 2.7.6.1). Catalysed by ribose-phosphate pyrophosphokinase: prs (dnl_18930).
  D-Glyceraldehyde => D-Glycerate. D-Glyceraldehyde + H2O + Oxidized ferredoxin <=> D-Glycerate + H+ + Reduced ferredoxin (R08571, EC 1.2.7.5). Catalysed by aldehyde:ferredoxin oxidoreductase: aor1 (dnl_37420), aor2 (dnl_39010).
  D-Fructose 6-phosphate <=> D-Fructose 1,6-bisphosphate. Diphosphate + D-Fructose 6-phosphate <=> Orthophosphate + D-Fructose 1,6-bisphosphate (R00764, EC 2.7.1.90). Catalysed by diphosphate-dependent phosphofructokinase: dnl_58180.
  alpha-D-Glucose 6-phosphate <=> beta-D-Fructose 6-phosphate (R02740, EC 5.3.1.9). Catalysed by glucose-6-phosphate isomerase: pgi.
  alpha-D-Ribose 1-phosphate <=> D-Ribose 5-phosphate (R01057, EC 5.4.2.2). Catalysed by phosphoglucomutase: pgm (dnl_39670); phosphomannomutase / phosphoglucomutase: algC (dnl_17050).

Modules complete in this genome:
  PRPP biosynthesis, ribose-5P => PRPP (M00005)
  Pentose phosphate pathway, non-oxidative phase, fructose-6P => ribose-5P (M00007)
